MapMan bin: Chromatin organisation > post-translational histone modification > PRC1 bifunctional histone ubiquitination and methylation reader complex
Species: Triticum dicoccoides
Database: MapMan bin assignment (PLAZA 5.0)
Identifier: 12.3.6
Parent bin: Chromatin organisation > post-translational histone modification
Child terms with annotated genes: Chromatin organisation > post-translational histone modification > PRC1 bifunctional histone ubiquitination and methylation reader complex > core components (16); Chromatin organisation > post-translational histone modification > PRC1 bifunctional histone ubiquitination and methylation reader complex > associated factors (25)

Chromatin organisation > post-translational histone modification > PRC1 bifunctional histone ubiquitination and methylation reader complex > core components (16):
LOC119301133, LOC119308663, LOC119336981, TRIDC1AG047050, TRIDC1BG053200, TRIDC3AG047170, TRIDC3BG053440, TRIDC5AG009030, TRIDC5AG055360, TRIDC5AG055820, TRIDC5AG063560, TRIDC5BG010700, TRIDC5BG059380, TRIDC5BG059810, TRIDC5BG068120, TRIDC7AG046740

Chromatin organisation > post-translational histone modification > PRC1 bifunctional histone ubiquitination and methylation reader complex > associated factors (25):
- LOC119279907 (PHD finger protein ALFIN-LIKE 5-like)
- LOC119303788 (PHD finger protein ALFIN-LIKE 3-like)
- LOC119312487 (PHD finger protein ALFIN-LIKE 3-like)
- LOC119344410 (PHD finger protein ALFIN-LIKE 5)
- LOC119353280 (B3 domain-containing protein Os07g0679700-like)
- LOC119353829 (PHD finger protein ALFIN-LIKE 9-like)
- LOC119354384 (chromatin remodeling protein SHL-like)
- LOC119362401 (B3 domain-containing protein Os07g0679700-like)
- LOC119363015 (PHD finger protein ALFIN-LIKE 9-like)
- LOC119363322 (B3 domain-containing protein Os07g0563300-like)
- TRIDC1AG014840
- TRIDC1BG018940
- TRIDC2AG026430
- TRIDC2AG045530
- TRIDC2BG034680
- TRIDC2BG048250
- TRIDC3AG057500
- TRIDC3BG064500
- TRIDC4AG036140
- TRIDC4BG013660
- TRIDC5AG032510
- TRIDC5AG063830
- TRIDC5BG034350
- TRIDC5BG068580
- TRIDC7AG011450
